Glycolysis in Desulfosarcina alkanivorans

Class: Carbohydrate degradation. Proteins placed by automatic annotation (unreviewed entries).

Sub-pathway: D-glyceraldehyde 3-phosphate and glycerone phosphate from D-glucose
Step 2 of 4: glucose-6-phosphate isomerase (EC 5.3.1.9). Genes: pgi (DSCA_08980, A0A5K7YCU9)
  alpha-D-glucose 6-phosphate = beta-D-fructose 6-phosphate [RHEA:11816]
Step 3 of 4: diphosphate--fructose-6-phosphate 1-phosphotransferase (EC 2.7.1.90). Genes: DSCA_16450 (A0A5K7YH27)
  beta-D-fructose 6-phosphate + diphosphate = beta-D-fructose 1,6-bisphosphate + phosphate + H(+) [RHEA:13613]
Step 3 of 4: 6-phosphofructokinase (EC 2.7.1.11); diphosphate--fructose-6-phosphate 1-phosphotransferase (EC 2.7.1.90). Genes: pfkA (DSCA_14760, A0A5K7YEU7)
  beta-D-fructose 6-phosphate + ATP = beta-D-fructose 1,6-bisphosphate + ADP + H(+) [RHEA:16109]
  beta-D-fructose 6-phosphate + diphosphate = beta-D-fructose 1,6-bisphosphate + phosphate + H(+) [RHEA:13613]

Sub-pathway: D-glyceraldehyde 3-phosphate from glycerone phosphate
Step 1 of 1: triose-phosphate isomerase (EC 5.3.1.1). Genes: tpi (DSCA_04600, A0A5K7YET9)
  D-glyceraldehyde 3-phosphate = dihydroxyacetone phosphate [RHEA:18585]

Sub-pathway: pyruvate from D-glyceraldehyde 3-phosphate
Step 2 of 5: phosphoglycerate kinase (EC 2.7.2.3). Genes: pgk (DSCA_62060, A0A5K7YSG2)
  (2R)-3-phosphoglycerate + ATP = (2R)-3-phospho-glyceroyl phosphate + ADP [RHEA:14801]
Step 3 of 5: phosphoglycerate mutase (2,3-diphosphoglycerate-dependent) (EC 5.4.2.11); phosphoglycerate mutase (2,3-diphosphoglycerate-independent) (EC 5.4.2.12). Genes: gpmI (DSCA_46650, A0A5K7YQY6)
  (2R)-2-phosphoglycerate = (2R)-3-phosphoglycerate [RHEA:15901]
Step 4 of 5: phosphopyruvate hydratase (EC 4.2.1.11). Genes: eno (DSCA_55030, A0A5K7YU48)
  (2R)-2-phosphoglycerate = phosphoenolpyruvate + H2O [RHEA:10164]
Step 5 of 5: pyruvate kinase (EC 2.7.1.40). Genes: pyk_1 (DSCA_21760, A0A5K7YGM6), pyk_2 (DSCA_47760, A0A5K7YNR6)
  pyruvate + ATP = phosphoenolpyruvate + ADP + H(+) [RHEA:18157]
